Organism: Drosophila melanogaster
EC: 1.2.1.18; 1.2.1.27
Copies in the complex: 4

Function:
Plays a role in valine and pyrimidine metabolism. Binds fatty acyl-CoA (By similarity).

Reactions catalysed:
Malonic semialdehyde + Coenzyme A + NAD => Acetyl-CoA + Carbon dioxide + NADH
(S)-Methylmalonic acid semialdehyde + Water + NAD + Coenzyme A => Propionyl-CoA + NADH + Hydrogen carbonate

Enzyme or complex: Methylmalonate-semialdehyde dehydrogenase [acylating], mitochondrial (Probable methylmalonate-semialdehyde dehydrogenase [acylating], mitochondrial, CG17896, UniProt Q9V408)